# Xylene degradation - Plantactinospora sp. BB1
KEGG pathway plat00622
Organism: Plantactinospora sp. BB1 (Prokaryotes > Bacteria > Actinomycetota > Plantactinospora)
Genes are placed on KEGG's reference pathway by orthology. The organism may not use every step.
Class: Metabolism > Xenobiotics biodegradation and metabolism

[Xylene degradation, xylene => methylbenzoate (module M00537, partly present)]
1) p-Xylene => 4-Methylbenzyl alcohol. Reaction R05288. No gene is listed for this step.
2) 4-Methylbenzyl alcohol => p-Tolualdehyde. 4-Methylbenzyl alcohol + NAD+ <=> p-Tolualdehyde + NADH + H+ (R05282, EC 1.1.1.90). Catalysed by aryl-alcohol dehydrogenase: C6W10_17090.
3) p-Tolualdehyde => Toluate. p-Tolualdehyde + NADP+ + H2O <=> Toluate + NADPH + H+ (R05289, EC 1.2.1.28). Catalysed by benzaldehyde dehydrogenase (NAD): C6W10_03090.
4) New starting compound: o-Xylene => 2-Methylbenzyl alcohol. Reaction R05442. No gene is listed for this step.
5) 2-Methylbenzyl alcohol => 2-Methylbenzaldehyde. 2-Methylbenzyl alcohol + NAD+ <=> 2-Methylbenzaldehyde + NADH + H+ (R05348, EC 1.1.1.90). Catalysed by aryl-alcohol dehydrogenase: C6W10_17090.
6) 2-Methylbenzaldehyde => o-Toluate. 2-Methylbenzaldehyde + NADP+ + H2O <=> o-Toluate + NADPH + H+ (R05663, EC 1.2.1.28). Catalysed by benzaldehyde dehydrogenase (NAD): C6W10_03090.
7) New starting compound: m-Xylene => 3-Methylbenzyl alcohol. Reaction R05443. No gene is listed for this step.
8) 3-Methylbenzyl alcohol => 3-Methylbenzaldehyde. 3-Methylbenzyl alcohol + NAD+ <=> 3-Methylbenzaldehyde + NADH + H+ (R05347, EC 1.1.1.90). Catalysed by aryl-alcohol dehydrogenase: C6W10_17090.
9) 3-Methylbenzaldehyde => m-Methylbenzoate. 3-Methylbenzaldehyde + NADP+ + H2O <=> m-Methylbenzoate + NADPH + H+ (R05664, EC 1.2.1.28). Catalysed by benzaldehyde dehydrogenase (NAD): C6W10_03090.
